Bacterial secretion system - Kineococcus radiotolerans
KEGG pathway kra03070
Organism: Kineococcus radiotolerans (Prokaryotes > Bacteria > Actinomycetota > Kineococcus)
The steps and any description are KEGG's general ones. This genome's genes are matched to them by orthology.
Class: Environmental Information Processing > Membrane transport

## Genes
  Krad_3051: protein-export membrane protein SecD [K03072]
  Krad_3050: protein-export membrane protein SecF [K03074]
  Krad_0674: preprotein translocase, SecE subunit [K03073]
  Krad_2928: preprotein translocase, SecG subunit [K03075]
  Krad_0708: preprotein translocase, SecY subunit [K03076]
  Krad_3052: preprotein translocase, YajC subunit [K03210]
  Krad_3941: 60 kDa inner membrane insertion protein [K03217]
  Krad_4510: 60 kDa inner membrane insertion protein [K03217]
  Krad_3807: preprotein translocase, SecA subunit [K03070; EC 7.4.2.8]
  Krad_1392: signal recognition particle-docking protein FtsY [K03110]
  Krad_1396: signal recognition particle protein [K03106; EC 3.6.5.4]
  Krad_1882: sec-independent translocation protein mttA/Hcf106 [K03116]
  Krad_1154: twin-arginine translocation protein, TatB subunit [K03117]
  Krad_1883: Sec-independent protein translocase, TatC subunit [K03118]
